Isopentenyl diphosphate biosynthesis via DXP pathway in Kineococcus rhizosphaerae

Class: Isoprenoid biosynthesis. Proteins placed by automatic annotation (unreviewed entries).

Sub-pathway: isopentenyl diphosphate from 1-deoxy-D-xylulose 5-phosphate
Step 1 of 6: 1-deoxy-D-xylulose-5-phosphate reductoisomerase (EC 1.1.1.267). Genes: dxr (CLV37_101822, A0A2T0RBM5)
  2-C-methyl-D-erythritol 4-phosphate + NADP(+) = 1-deoxy-D-xylulose 5-phosphate + NADPH + H(+) [RHEA:13717]
Step 3 of 6: 4-(cytidine 5'-diphospho)-2-C-methyl-D-erythritol kinase (EC 2.7.1.148). Genes: ispE (CLV37_105206, A0A2T0R4H9)
  4-CDP-2-C-methyl-D-erythritol + ATP = 4-CDP-2-C-methyl-D-erythritol 2-phosphate + ADP + H(+) [RHEA:18437]
Step 4 of 6: 2-C-methyl-D-erythritol 2,4-cyclodiphosphate synthase (EC 4.6.1.12). Genes: ispF (CLV37_11461, A0A2T0QY38)
  4-CDP-2-C-methyl-D-erythritol 2-phosphate = 2-C-methyl-D-erythritol 2,4-cyclic diphosphate + CMP [RHEA:23864]
Step 5 of 6: (E)-4-hydroxy-3-methylbut-2-enyl-diphosphate synthase (flavodoxin) (EC 1.17.7.3). Genes: ispG (CLV37_101820, A0A2T0RBM8)
  (2E)-4-hydroxy-3-methylbut-2-enyl diphosphate + oxidized [flavodoxin] + H2O + 2 H(+) = 2-C-methyl-D-erythritol 2,4-cyclic diphosphate + reduced [flavodoxin] [RHEA:43604]
Step 6 of 6: 4-hydroxy-3-methylbut-2-enyl diphosphate reductase (EC 1.17.7.4). Genes: ispH (CLV37_105113, A0A2T0R482)
  dimethylallyl diphosphate + 2 oxidized [2Fe-2S]-[ferredoxin] + H2O = (2E)-4-hydroxy-3-methylbut-2-enyl diphosphate + 2 reduced [2Fe-2S]-[ferredoxin] + 2 H(+) [RHEA:24825]
  isopentenyl diphosphate + 2 oxidized [2Fe-2S]-[ferredoxin] + H2O = (2E)-4-hydroxy-3-methylbut-2-enyl diphosphate + 2 reduced [2Fe-2S]-[ferredoxin] + 2 H(+) [RHEA:24488]
